Streptomycin biosynthesis - Psychrobacter urativorans
KEGG pathway pur00521
Organism: Psychrobacter urativorans (Prokaryotes > Bacteria > other Gammaproteobacteria > Psychrobacter)
The steps and any description are KEGG's general ones. This genome's genes are matched to them by orthology.
Class: Metabolism > Biosynthesis of other secondary metabolites

## Reactions
  D-Glucose 1-phosphate <=> D-Glucose 6-phosphate (R08639, EC 5.4.2.2). Catalysed by phosphomannomutase / phosphoglucomutase: AOC03_03370.
  1D-myo-Inositol 3-phosphate => myo-Inositol. 1D-myo-Inositol 3-phosphate + H2O <=> myo-Inositol + Orthophosphate (R01187, EC 3.1.3.25). Catalysed by myo-inositol-1(or 4)-monophosphatase: AOC03_07675.
